Coenzyme F420 biosynthesis in Halomonas nitroreducens

Class: Cofactor biosynthesis. Proteins placed by automatic annotation (unreviewed entries).

Member: 3-phospho-D-glycerate guanylyltransferase (EC 2.7.7.106). Genes: cofC (EKG36_13980, A0A3S0J8M0)
  (2R)-3-phosphoglycerate + GTP + H(+) = 3-[(R)-glyceryl]-diphospho-5'-guanosine + diphosphate [RHEA:63440]
